Chromatin organisation > nucleosome remodeling > SWR1 chromatin remodeling complex > SWR1/NuA4-complexes shared module > component YAF9
Trifolium pratense, MapMan bin assignment (PLAZA 5.0)

Identifier: 12.4.4.7.2
Parent bin: Chromatin organisation > nucleosome remodeling > SWR1 chromatin remodeling complex > SWR1/NuA4-complexes shared module

Genes assigned to this bin (2):
- TPR.G18196
- TPR.G23765
